Fatty Acid Degradation in Caldimonas brevitalea
Subsystem of KBase model GCF_001017435.1, a genome-scale metabolic model of Caldimonas brevitalea. It holds 5 reactions and 21 genes.
The model file names no subsystems; reactions are grouped by the subsystem or pathway that their identifiers have in BiGG, VMH, KEGG or MetaCyc, so a group may be only a fragment of its pathway.

reaction | equation | compartment | EC | gene rule | PMID
(S)-3-Hydroxybutanoyl-CoA:NAD+ oxidoreductase | NAD + (S)-3-Hydroxybutyryl-CoA <-> NADH + H+ + Acetoacetyl-CoA | cytosol | 1.1.1.211, 1.1.1.35 | AAW51_RS22590 and AAW51_RS19240 and AAW51_RS12195 and AAW51_RS09725 and AAW51_RS13000 | -
Acetyl-CoA:acetyl-CoA C-acetyltransferase | 2 Acetyl-CoA <-> CoA + Acetoacetyl-CoA | cytosol | 2.3.1.9 | (AAW51_RS14485 and AAW51_RS13010 and AAW51_RS22585 and AAW51_RS23395 and AAW51_RS25595) or (AAW51_RS14485 and AAW51_RS25595 and AAW51_RS13010 and AAW51_RS22585 and AAW51_RS19245 and AAW51_RS23395) | -
(S)-3-Hydroxybutanoyl-CoA 3-epimerase | (S)-3-Hydroxybutyryl-CoA <-> (R)-3-Hydroxybutanoyl-CoA | cytosol | 5.1.2.3 | AAW51_RS12195 and AAW51_RS13000 | -
(S)-3-Hydroxybutanoyl-CoA hydro-lyase | (S)-3-Hydroxybutyryl-CoA <-> H2O + Crotonyl-CoA | cytosol | 4.2.1.-, 4.2.1.17, 4.2.1.55 | AAW51_RS22590 and AAW51_RS22575 and AAW51_RS22380 and AAW51_RS02135 and AAW51_RS15535 and AAW51_RS20645 and AAW51_RS12195 and AAW51_RS02145 and AAW51_RS11750 and AAW51_RS02155 and AAW51_RS14985 and AAW51_RS13000 | -
Butanoyl-CoA:oxygen 2-oxidoreductase | Crotonyl-CoA + FADH2 -> FAD + H+ + Butyryl-CoA | cytosol | 1.3.3.6, 1.3.8.1, 1.3.99.- | AAW51_RS23410 | -